# Cell wall organisation > cellulose > cellulose-hemicellulose network assembly > regulatory protein (KOBITO)

Organism: Glycine max
Source: MapMan bin assignment (PLAZA 5.0)

Genes assigned to this bin (4):
Glyma.19G134500, LOC100778124, LOC100799539, LOC100806614

Identifier: 21.1.2.3
Parent bin: Cell wall organisation > cellulose > cellulose-hemicellulose network assembly
